Organism: Cardamine hirsuta
Source: MapMan bin assignment (PLAZA 5.0)

Genes assigned to this bin (8):
CARHR006560, CARHR021520, CARHR033400, CARHR070230, CARHR121240, CARHR123900, CARHR247320, CARHR285130

MapMan bin: Solute transport > carrier-mediated transport > DMT superfamily > NST-TPT group > nucleotide sugar transporter (URGT/UXT)
Identifier: 24.2.1.1.3
Parent bin: Solute transport > carrier-mediated transport > DMT superfamily > NST-TPT group
